Oxidoreductases: acting on phosphorus or arsenic in donors (EC 1.20) in the metabolic network rhea_BACCR of Bacillus cereus (strain ATCC 14579 / DSM 31 / CCUG 7414 / JCM 2152 / NBRC 15305 / NCIMB 9373 / NCTC 2599 / NRRL B-3711)

- arsenate reductase (thioredoxin): [thioredoxin]-dithiol + arsenate <=> [thioredoxin]-disulfide + arsenite + H2O [generic compartment 1]. Genes: arsC. EC 1.20.4.4
